XMP biosynthesis via de novo pathway in Marinomonas profundi

Class: Purine metabolism. Proteins placed by automatic annotation (unreviewed entries).

Sub-pathway: XMP from IMP
Step 1 of 1: IMP dehydrogenase (EC 1.1.1.205). Genes: guaB (HGG82_07730, A0A847R8L4)
  IMP + NAD(+) + H2O = XMP + NADH + H(+) [RHEA:11708]
